Tetrahydrofolate interconversion in Haloflavibacter putidus

Class: One-carbon metabolism. Proteins placed by automatic annotation (unreviewed entries).

Member: glycine hydroxymethyltransferase (EC 2.1.2.1). Genes: glyA (FKR84_05300, A0A508A0X8)
  (6R)-5,10-methylene-5,6,7,8-tetrahydrofolate + glycine + H2O = (6S)-5,6,7,8-tetrahydrofolate + L-serine [RHEA:15481]
Member: methylenetetrahydrofolate dehydrogenase (NADP(+)) (EC 1.5.1.5); methenyltetrahydrofolate cyclohydrolase (EC 3.5.4.9). Genes: folD (FKR84_11790, A0A507ZBD3)
  (6R)-5,10-methylene-5,6,7,8-tetrahydrofolate + NADP(+) = (6R)-5,10-methenyltetrahydrofolate + NADPH [RHEA:22812]
  (6R)-5,10-methenyltetrahydrofolate + H2O = (6R)-10-formyltetrahydrofolate + H(+) [RHEA:23700]
